Protein lipoylation via endogenous pathway in Diceros bicornis minor

Class: Protein modification. Proteins placed by automatic annotation (unreviewed entries).

Sub-pathway: protein N(6)-(lipoyl)lysine from octanoyl-[acyl-carrier-protein]
Step 1 of 2: lipoyl(octanoyl) transferase (EC 2.3.1.181). Genes: HPG69_012110 (A0A7J7EI54)
  octanoyl-[ACP] + L-lysyl-[protein] = N(6)-octanoyl-L-lysyl-[protein] + holo-[ACP] + H(+) [RHEA:17665]
